One subsystem of Path2Models BMID000000141434, a genome-scale metabolic model of Sordaria macrospora (strain ATCC MYA-333 / DSM 997 / K(L3346) / K-hell): 2 reactions and 3 genes.
The model assigns no subsystems; reactions are grouped by the KEGG pathway of their KEGG reaction, so a group may be only a fragment of its pathway. Arrows are two-way because the pipeline did not curate directions.

- H(+) + NADH(2-) + retinal <=> all-trans-retinol + NAD(+) in the intracellular. retinol:NAD+ oxidoreductase (EC 1.1.1.1, 1.1.1.105), encoded by SMAC_02442 or SMAC_05994 or SMAC_06557.
- H(+) + retinal + NADPH <=> all-trans-retinol + NADP(+) in the intracellular. retinol: NADP+ oxidoreductase (EC 1.1.1.-, 1.1.1.105, 1.1.1.300), encoded by SMAC_02442 or SMAC_05994 or SMAC_06557.

Genes: SMAC_02442, SMAC_05994, SMAC_06557

Subsystem: Retinol metabolism